Starch and sucrose metabolism - Methyloceanibacter caenitepidi
KEGG pathway mcg00500
Organism: Methyloceanibacter caenitepidi (Prokaryotes > Bacteria > Alphaproteobacteria > Methyloceanibacter)
Genes are placed on KEGG's reference pathway by orthology. The organism may not use every step.
Only part of this genome's gene assignments is listed here.
Class: Metabolism > Carbohydrate metabolism

Trehalose biosynthesis, D-glucose-1P => trehalose (module M00565, partly present)
1) D-Glucose 1-phosphate => ADP-glucose. Reaction R00948.
2) ADP-glucose => Amylose. Reaction R02421.
3) Amylose <=> Starch (R02110, EC 2.4.1.18). Catalysed by 1,4-alpha-glucan branching enzyme: GL4_0142.
4) Starch => Maltodextrin. Starch + n H2O <=> (n+1) Maltodextrin (R11261, EC 3.2.1.68). Catalysed by isoamylase: GL4_2751.
5) Maltodextrin <=> 1-alpha-D-[(1->4)-alpha-D-Glucosyl](n-1)-alpha-D-glucopyranoside (R01824, EC 5.4.99.15). Catalysed by (1->4)-alpha-D-glucan 1-alpha-D-glucosylmutase: GL4_0140.
6) 1-alpha-D-[(1->4)-alpha-D-Glucosyl](n-1)-alpha-D-glucopyranoside => alpha,alpha-Trehalose. Reaction R11256.

Further reactions
- D-Glucose 1-phosphate => UDP-glucose. UTP + D-Glucose 1-phosphate <=> Diphosphate + UDP-glucose (R00289, EC 2.7.7.9). Catalysed by UTP--glucose-1-phosphate uridylyltransferase: GL4_3129.
- Starch => D-Glucose 1-phosphate. Starch + Orthophosphate <=> Amylose + D-Glucose 1-phosphate (R02111, EC 2.4.1.1). Catalysed by 4-alpha-glucanotransferase: GL4_2753.
- D-Glucose 1-phosphate <=> D-Glucose 6-phosphate (R08639, EC 5.4.2.2). Catalysed by phosphomannomutase / phosphoglucomutase: GL4_2526.
- D-Glucose 1-phosphate => CDP-glucose. CTP + D-Glucose 1-phosphate <=> Diphosphate + CDP-glucose (R00956, EC 2.7.7.33). Catalysed by glucose-1-phosphate cytidylyltransferase: GL4_0209.
- D-Glucose => D-Glucose 6-phosphate. ATP + D-Glucose <=> ADP + D-Glucose 6-phosphate (R00299, EC 2.7.1.2). Catalysed by glucokinase: GL4_1373.
- D-Glucose + ADP-glucose => alpha,alpha-Trehalose. ADP-glucose + D-Glucose <=> alpha,alpha-Trehalose + ADP (R08946, EC 2.4.1.245). Catalysed by trehalose synthase: GL4_1007.
- D-Glucose + UDP-glucose => alpha,alpha-Trehalose. UDP-glucose + D-Glucose <=> alpha,alpha-Trehalose + UDP (R11306, EC 2.4.1.245). Catalysed by trehalose synthase: GL4_1007.
- D-Glucose 6-phosphate <=> D-Fructose 6-phosphate (R00771, EC 5.3.1.9). Catalysed by glucose-6-phosphate isomerase: GL4_1336.
- UDP-glucose + D-Glucose 6-phosphate => alpha,alpha'-Trehalose 6-phosphate. UDP-glucose + alpha-D-Glucose 6-phosphate <=> UDP + alpha,alpha'-Trehalose 6-phosphate (R02737, EC 2.4.1.15). Catalysed by trehalose 6-phosphate synthase: GL4_2749.
- alpha,alpha'-Trehalose 6-phosphate => alpha,alpha-Trehalose. alpha,alpha'-Trehalose 6-phosphate + H2O <=> alpha,alpha-Trehalose + Orthophosphate (R02778, EC 3.1.3.12). Catalysed by trehalose 6-phosphate phosphatase: GL4_2748.
- alpha-Maltose 1-phosphate => Amylose. alpha-Maltose 1-phosphate + Amylose(n) <=> Orthophosphate + Amylose(n+2) (R09994, EC 2.4.99.16). Catalysed by starch synthase (maltosyl-transferring): GL4_0144.
- Cellulose => Cellodextrin. Cellulose + H2O <=> Cellulose + Cellodextrin (R11307, EC 3.2.1.4). Catalysed by endoglucanase: GL4_0204.
- Cellodextrin <=> Cellobiose (R11308, EC 3.2.1.4). Catalysed by endoglucanase: GL4_0204.
- Starch => D-Glucose. Starch + H2O <=> D-Glucose + Starch (R01790, EC 3.2.1.3). Catalysed by glucoamylase: GL4_3188.
- Starch <=> Dextrin + Maltose (R02112, EC 3.2.1.1). Catalysed by maltose alpha-D-glucosyltransferase / alpha-amylase: GL4_2750.
- Maltose <=> alpha,alpha-Trehalose (R01557, EC 5.4.99.16). Catalysed by maltose alpha-D-glucosyltransferase / alpha-amylase: GL4_2750.
- Maltose => D-Glucose + Amylose. Amylose + n D-Glucose <=> n Maltose (R05196, EC 2.4.1.25). Catalysed by 4-alpha-glucanotransferase: GL4_2753.
- Dextrin => D-Glucose. Dextrin + H2O <=> D-Glucose + Dextrin (R01791, EC 3.2.1.3). Catalysed by glucoamylase: GL4_3188.
- Maltodextrin => Maltose. Maltodextrin + H2O <=> Maltose (R11262, EC 3.2.1.1). Catalysed by maltose alpha-D-glucosyltransferase / alpha-amylase: GL4_2750.
